Organism: Lupinus albus
Source: MapMan bin assignment (PLAZA 5.0)

Methyl-tetrahydrofolate-dependent synthase (6):
Lalb_Chr06g0174091, Lalb_Chr22g0358901, Lalb_Chr20g0116101, Lalb_Chr14g0364641, Lalb_Chr24g0403121, Lalb_Chr02g0157281

MapMan bin: Amino acid metabolism > biosynthesis > aspartate family > aspartate-derived amino acids > methionine > L-homocysteine S-methyltransferase activities
Identifier: 4.1.2.2.6.2
Parent bin: Amino acid metabolism > biosynthesis > aspartate family > aspartate-derived amino acids > methionine
Child terms with annotated genes: Amino acid metabolism > biosynthesis > aspartate family > aspartate-derived amino acids > methionine > L-homocysteine S-methyltransferase activities > methyl-tetrahydrofolate-dependent methionine synthase (6)
